Pathway: Aminoacyl-tRNA biosynthesis - Thermocrinis ruber
KEGG pathway trd00970
Organism: Thermocrinis ruber (Prokaryotes > Bacteria > Aquificota > Thermocrinis)
Derived from the reference map by orthology, which does not show that the pathway is active here.
Class: Genetic Information Processing > Translation

Reactions
  L-Asparaginyl-tRNA(Asn) => L-Aspartyl-tRNA(Asn). L-Asparaginyl-tRNA(Asn) + L-Glutamate + Orthophosphate + ADP <=> L-Aspartyl-tRNA(Asn) + L-Glutamine + ATP + H2O (R04212, EC 6.3.5.6). Catalysed by aspartyl-tRNA(Asn)/glutamyl-tRNA(Gln) amidotransferase subunit A: THERU_01105.
  L-Glutamate => L-Glutamyl-tRNA(Gln). ATP + L-Glutamate + tRNA(Gln) <=> AMP + Diphosphate + L-Glutamyl-tRNA(Gln) (R03651, EC 6.1.1.24). Catalysed by nondiscriminating glutamyl-tRNA synthetase: gltX (THERU_01350).
  Glutaminyl-tRNA => L-Glutamyl-tRNA(Gln). Glutaminyl-tRNA + L-Glutamate + Orthophosphate + ADP <=> L-Glutamyl-tRNA(Gln) + L-Glutamine + ATP + H2O (R03905, EC 6.3.5.7). Catalysed by aspartyl-tRNA(Asn)/glutamyl-tRNA(Gln) amidotransferase subunit A: THERU_01105.
  L-Glutamate => L-Glutamyl-tRNA(Glu). tRNA(Glu) + L-Glutamate + ATP <=> L-Glutamyl-tRNA(Glu) + Diphosphate + AMP (R05578, EC 6.1.1.24). Catalysed by nondiscriminating glutamyl-tRNA synthetase: gltX.

Other genes on the map
  THERU_00280: tRNA-Ala [K14218]
  THERU_03050: tRNA-Ala [K14218]
  THERU_04520: tRNA-Ala [K14218]
  THERU_00385: tRNA-Arg [K14219]
  THERU_00390: tRNA-Arg [K14219]
  THERU_07445: tRNA-Arg [K14219]
  THERU_07990: tRNA-Arg [K14219]
  THERU_05855: tRNA-Asn [K14220]
  THERU_08245: tRNA-Asp [K14221]
  THERU_03640: tRNA-Cys [K14222]
  THERU_03100: tRNA-Gln [K14223]
  THERU_04325: tRNA-Glu [K14224]
  THERU_00450: tRNA-Gly [K14225]
  THERU_03645: tRNA-Gly [K14225]
  THERU_07240: tRNA-Gly [K14225]
  THERU_00135: tRNA-His [K14226]
  THERU_03055: tRNA-Ile [K14227]
  THERU_03345: tRNA-Leu [K14228]
  THERU_05550: tRNA-Leu [K14228]
  THERU_05700: tRNA-Leu [K14228]
  THERU_06155: tRNA-Leu [K14228]
  THERU_06955: tRNA-Leu [K14228]
  THERU_01850: tRNA-Lys [K14229]
  THERU_05805: tRNA-Lys [K14229]
  THERU_02780: tRNA-Met [K14230]
  THERU_06665: tRNA-Met [K14230]
  THERU_08145: tRNA-Met [K14230]
  THERU_03430: tRNA-Phe [K14231]
  THERU_02165: tRNA-Pro [K14232]
  THERU_07215: tRNA-Pro [K14232]
  THERU_07995: tRNA-Pro [K14232]
  THERU_02890: tRNA-Ser [K14233]
  THERU_03240: tRNA-Ser [K14233]
  THERU_06440: tRNA-Ser [K14233]
  THERU_08225: tRNA-Ser [K14233]
  THERU_01365: tRNA-Thr [K14234]
  THERU_07230: tRNA-Thr [K14234]
  THERU_07245: tRNA-Thr [K14234]
  THERU_07260: tRNA-Trp [K14235]
  THERU_07235: tRNA-Tyr [K14236]
  THERU_02870: tRNA-Val [K14237]
  THERU_07440: tRNA-Val [K14237]
  THERU_07635: tRNA-Val [K14237]
  THERU_07640: tRNA-Val [K14237]
  THERU_03685: aspartyl/glutamyl-tRNA amidotransferase subunit
  THERU_00570: aspartyl/glutamyl-tRNA amidotransferase subunit
